Regulon: LOC103324903 targets
Species: Prunus mume
Database: PlantRegMap
Product: heat shock transcription factor A4A
Method: promoter motif matches that lie in conserved elements or pass the FunTFBS conservation filter

Targets with a functional binding site (FunTFBS) (8):
LOC103321551, LOC103326547, LOC103327915, LOC103337241, LOC103339095, LOC103341894, LOC107881098, LOC107881745

Targets with a motif in a conserved element (92):
LOC103318625, LOC103318688, LOC103318977, LOC103319045, LOC103319300, LOC103319359, LOC103319635, LOC103320253, LOC103320990, LOC103321762, LOC103321829, LOC103322125, LOC103322242, LOC103322475, LOC103322635, LOC103323174, LOC103323224, LOC103323479, LOC103323728, LOC103323829, LOC103324657, LOC103324785, LOC103324836, LOC103326093, LOC103326103,
LOC103327382, LOC103327571, LOC103327586, LOC103328719, LOC103328939, LOC103329233, LOC103329305, LOC103329306, LOC103329318, LOC103329484, LOC103329526, LOC103329948, LOC103330007, LOC103330978, LOC103331089, LOC103331667, LOC103332488, LOC103332525, LOC103332830, LOC103333214, LOC103333308, LOC103333697, LOC103333953, LOC103334048, LOC103334131,
LOC103334195, LOC103334602, LOC103334846, LOC103335013, LOC103335924, LOC103336305, LOC103336451, LOC103336721, LOC103337397, LOC103337430, LOC103337731, LOC103337770, LOC103337914, LOC103338048, LOC103338216, LOC103338217, LOC103339398, LOC103339533, LOC103339669, LOC103339875, LOC103340152, LOC103340410, LOC103340538, LOC103340704, LOC103340998,
LOC103341460, LOC103341461, LOC103341620, LOC103342005, LOC103342032, LOC103342073, LOC103342471, LOC103343241, LOC103343341, LOC103343366, LOC103343722, LOC103344594, LOC107880282, LOC107880525, LOC107881239, LOC107881540, TRNAS-CGA
